(S)-3-hydroxy-3-methylglutaryl-CoA degradation in Bipolaris sorokiniana ND90Pr

Class: Metabolic intermediate metabolism. Proteins placed by automatic annotation (unreviewed entries).

Sub-pathway: acetoacetate from (S)-3-hydroxy-3-methylglutaryl-CoA
Step 1 of 1: hydroxymethylglutaryl-CoA lyase (EC 4.1.3.4). Genes: COCSADRAFT_341502 (M2SQJ6), COCSADRAFT_177087 (M2T4E1)
  (3S)-3-hydroxy-3-methylglutaryl-CoA = acetoacetate + acetyl-CoA [RHEA:24404]
